Polypeptide chain elongation in Spiroplasma taiwanense CT-1

Class: Protein biosynthesis. Proteins placed by automatic annotation (unreviewed entries).

Other members. Genes: efp (STAIW_v1c03470, S5MGM8)
